Organism: Ananas comosus
Source: MapMan bin assignment (PLAZA 5.0)

Controlled reactive oxygen generation (9):
- Aco003899
- Aco006815
- Aco007022
- Aco012270
- Aco016170
- Aco024451
- LOC109711362 (putative respiratory burst oxidase homolog protein H)
- LOC109715588 (xanthine dehydrogenase-like)
- LOC109717636 (respiratory burst oxidase homolog protein A-like)

Enzymatic reactive oxygen scavenging (16):
- Aco002403
- Aco006325
- Aco009158
- Aco009793
- Aco011139
- Aco011579
- LOC109703670 (superoxide dismutase [Cu-Zn], chloroplastic-like)
- LOC109707674 (catalase-1)
- LOC109713338 (catalase isozyme 2)
- LOC109713680 (probable glutathione peroxidase 2)
- LOC109714054 (copper chaperone for superoxide dismutase, chloroplastic)
- LOC109714471 (probable phospholipid hydroperoxide glutathione peroxidase)
- LOC109722851 (probable glutathione peroxidase 2)
- LOC109724450 (probable glutathione peroxidase 5)
- LOC109728107 (superoxide dismutase [Fe], chloroplastic)
- LOC109729040 (catalase isozyme B)

Glutathione-based regulation (42):
Aco001511 Aco008013 Aco008723 Aco011980 Aco013071 Aco013915 Aco013919 Aco013924 Aco013927 Aco013929 Aco016581 Aco017890 Aco017891 Aco018344 Aco018770 Aco024386 Aco030418 Aco030421 LOC109706639 LOC109708356 LOC109708428 LOC109708431 LOC109708497 LOC109708568 LOC109708663
LOC109708723 LOC109711237 LOC109712989 LOC109713017 LOC109713148 LOC109713782 LOC109714149 LOC109714292 LOC109714293 LOC109714571 LOC109715339 LOC109715505 LOC109720055 LOC109724587 LOC109724785 LOC109726812 LOC109727752

Thiol-based regulation (47):
LOC109721159, Aco019083, LOC109720757, LOC109717291, LOC109722608, LOC109715150, Aco003192, LOC109706919, LOC109720325, Aco017337, Aco031742, Aco019829, Aco023917, Aco029479, Aco017910, Aco020550, LOC109724397, LOC109714736, LOC109726685, LOC109709891, LOC109713523, LOC109727591, LOC109707933, LOC109728277, Aco013516,
LOC109723719, Aco019871, Aco015269, LOC109725798, Aco029371, Aco006891, Aco007471, LOC109712482, Aco002082, LOC109709439, LOC109711183, Aco030304, LOC109713216, LOC109722319, LOC109726879, Aco009908, LOC109711711, Aco021142, Aco006559, Aco029558, LOC109710191, Aco027411

Ascorbate-based regulation (41):
Aco009360, LOC109718911, LOC109711801, Aco021454, Aco010249, Aco015378, Aco029350, LOC109715444, Aco011020, Aco013295, LOC109724245, Aco004813, Aco013427, Aco010379, LOC109715415, Aco010281, Aco010380, LOC109722972, LOC109708267, LOC109718317, LOC109708996, Aco000471, LOC109724021, LOC109721789, LOC109727987,
LOC109727484, LOC109719527, LOC109726514, Aco022795, LOC109718614, Aco028994, Aco010271, Aco003278, Aco013205, LOC109727824, Aco028583, LOC109720424, LOC109719983, Aco027438, LOC109718519, LOC109717438

Tocopherol biosynthesis (13):
- Aco005596
- Aco008193
- Aco010792
- Aco012486
- Aco013520
- Aco018146
- Aco026571
- Aco027576
- LOC109714869 (2-methyl-6-phytyl-1,4-hydroquinone methyltransferase 1, chloroplastic)
- LOC109715631 (probable tocopherol O-methyltransferase, chloroplastic)
- LOC109724545 (probable homogentisate phytyltransferase 1, chloroplastic)
- LOC109724978 (4-hydroxyphenylpyruvate dioxygenase)
- LOC109727778 (probable phytol kinase 2, chloroplastic)

MapMan bin: Redox homeostasis
Identifier: 10
Child terms with annotated genes: Redox homeostasis > controlled reactive oxygen generation (9); Redox homeostasis > enzymatic reactive oxygen scavenging (16); Redox homeostasis > glutathione-based redox regulation (42); Redox homeostasis > thiol-based redox regulation (47); Redox homeostasis > ascorbate-based redox regulation (41); Redox homeostasis > tocopherol biosynthesis (13)
